Organism: Rattus norvegicus (translated from human by orthology)
Evidence: text mining, prediction, high-throughput screens or automatic expansion of pathway diagrams; not curated as such by hand

Text-mined or predicted regulation:
- Transcription factors without a cited paper, each regulates transcription of [this gene product]: A0A8I5ZMQ8, E2f4, Esr1, Foxa1, Tfap2c [PAZAR, DoRothEA confidence D]; Jund [ENCODE-proximal]

Target: Cntrob
Identifier: B2BKY8